Triacylglycerol biosynthesis in Tolypocladium capitatum

Class: Glycerolipid metabolism. Proteins placed by automatic annotation (unreviewed entries).

Member: diacylglycerol O-acyltransferase (EC 2.3.1.20). Genes: TCAP_05608 (A0A2K3QA89)
  an acyl-CoA + a 1,2-diacyl-sn-glycerol = a triacyl-sn-glycerol + CoA [RHEA:10868]
